Organism: Daucus carota
Source: MapMan bin assignment (PLAZA 5.0)

Nicotinamidase (3):
DCAR_014182 DCAR_021909 DCAR_026894

Nicotinate phosphoribosyltransferase (1):
DCAR_010882

MapMan bin: Coenzyme metabolism > NAD/NADP biosynthesis > Preiss-Handler salvage pathway
Identifier: 7.9.2
Parent bin: Coenzyme metabolism > NAD/NADP biosynthesis
Child terms with annotated genes: Coenzyme metabolism > NAD/NADP biosynthesis > Preiss-Handler salvage pathway > nicotinamidase (NIC) (3); Coenzyme metabolism > NAD/NADP biosynthesis > Preiss-Handler salvage pathway > nicotinate phosphoribosyltransferase (NAPRT) (1)
